CDP-diacylglycerol biosynthesis in Roseitalea porphyridii

Class: Phospholipid metabolism. Proteins placed by automatic annotation (unreviewed entries).

Sub-pathway: CDP-diacylglycerol from sn-glycerol 3-phosphate
Step 3 of 3: phosphatidate cytidylyltransferase (EC 2.7.7.41). Genes: E0E05_08735 (A0A4P6V050)
  a 1,2-diacyl-sn-glycero-3-phosphate + CTP + H(+) = a CDP-1,2-diacyl-sn-glycerol + diphosphate [RHEA:16229]
